Methylglyoxal degradation in Baudoinia panamericana UAMH 10762

Class: Secondary metabolite metabolism. Proteins placed by automatic annotation (unreviewed entries).

Sub-pathway: (R)-lactate from methylglyoxal
Step 1 of 2: lactoylglutathione lyase (EC 4.4.1.5). Genes: BAUCODRAFT_29836 (M2NK33)
  (R)-S-lactoylglutathione = methylglyoxal + glutathione [RHEA:19069]
Step 2 of 2: hydroxyacylglutathione hydrolase (EC 3.1.2.6). Genes: BAUCODRAFT_427890 (M2N3E6)
  an S-(2-hydroxyacyl)glutathione + H2O = a 2-hydroxy carboxylate + glutathione + H(+) [RHEA:21864]
